NAD(+) biosynthesis in Propioniciclava tarda

Class: Cofactor biosynthesis. Proteins placed by automatic annotation (unreviewed entries).

Sub-pathway: iminoaspartate from L-aspartate (oxidase route)
Step 1 of 1: L-aspartate oxidase (EC 1.4.3.16). Genes: ET996_07835 (A0A4Q9KLB4)
  L-aspartate + O2 = iminosuccinate + H2O2 [RHEA:25876]

Sub-pathway: nicotinate D-ribonucleotide from nicotinate
Step 1 of 1: nicotinate phosphoribosyltransferase (EC 6.3.4.21). Genes: ET996_05900 (A0A4Q9KLF0)
  5-phospho-alpha-D-ribose 1-diphosphate + nicotinate + ATP + H2O = nicotinate beta-D-ribonucleotide + ADP + phosphate + diphosphate [RHEA:36163]

Sub-pathway: quinolinate from iminoaspartate
Step 1 of 1: quinolinate synthase (EC 2.5.1.72). Genes: nadA (ET996_07830, A0A4Q9KKB1)
  iminosuccinate + dihydroxyacetone phosphate = quinolinate + phosphate + 2 H2O + H(+) [RHEA:25888]

Sub-pathway: nicotinate D-ribonucleotide from quinolinate
Step 1 of 1: nicotinate-nucleotide diphosphorylase (carboxylating) (EC 2.4.2.19). Genes: ET996_07840 (A0A4Q9KKB6)
  nicotinate beta-D-ribonucleotide + CO2 + diphosphate = quinolinate + 5-phospho-alpha-D-ribose 1-diphosphate + 2 H(+) [RHEA:12733]

Sub-pathway: deamido-NAD(+) from nicotinate D-ribonucleotide
Step 1 of 1: nicotinate-nucleotide adenylyltransferase (EC 2.7.7.18). Genes: nadD (ET996_02045, A0A4Q9KMI7)
  nicotinate beta-D-ribonucleotide + ATP + H(+) = deamido-NAD(+) + diphosphate [RHEA:22860]

Sub-pathway: NAD(+) from deamido-NAD(+) (ammonia route)
Step 1 of 1: NAD(+) synthase (EC 6.3.1.5). Genes: nadE (ET996_12105, A0A4Q9KIF2)
  deamido-NAD(+) + NH4(+) + ATP = AMP + diphosphate + NAD(+) + H(+) [RHEA:21188]
